Pathway: One carbon pool by folate - Janibacter cremeus
KEGG pathway jcr00670
Organism: Janibacter cremeus (Prokaryotes > Bacteria > Actinomycetota > Janibacter)
Derived from the reference map by orthology, which does not show that the pathway is active here.
Class: Metabolism > Metabolism of cofactors and vitamins

[Methionine degradation (module M00035, complete in this genome)]
(1) L-Methionine => S-Adenosyl-L-methionine. Orthophosphate + Diphosphate + S-Adenosyl-L-methionine <=> ATP + L-Methionine + H2O (R00177, EC 2.5.1.6). Catalysed by S-adenosylmethionine synthetase: metK (O9K63_05475).
(2) S-Adenosyl-L-methionine => S-Adenosyl-L-homocysteine. S-Adenosyl-L-methionine + DNA cytosine <=> S-Adenosyl-L-homocysteine + 5-Methylcytosine in DNA (R04858, EC 2.1.1.37). Catalysed by DNA (cytosine-5)-methyltransferase 1: O9K63_02110.
(3) S-Adenosyl-L-homocysteine => L-Homocysteine. S-Adenosyl-L-homocysteine + H2O <=> Adenosine + L-Homocysteine (R00192, EC 3.13.2.1). Catalysed by adenosylhomocysteinase: ahcY (O9K63_07620).
(4) L-Serine + L-Homocysteine => L-Cystathionine. L-Serine + L-Homocysteine <=> L-Cystathionine + H2O (R01290, EC 4.2.1.22). Catalysed by cystathionine beta-synthase: O9K63_08455.

[Betaine biosynthesis, choline => betaine (module M00555, complete in this genome)]
(1) Choline => Betaine aldehyde. Choline + Acceptor <=> Betaine aldehyde + Reduced acceptor (R01025, EC 1.1.99.1). Catalysed by choline dehydrogenase: betA (O9K63_04620).
(2) Betaine aldehyde => Betaine. Betaine aldehyde + NAD+ + H2O <=> Betaine + NADH + 2 H+ (R02565, EC 1.2.1.8). Catalysed by betaine-aldehyde dehydrogenase: O9K63_01565, O9K63_04625. Alternatively: Betaine aldehyde + NADP+ + H2O <=> Betaine + NADPH + 2 H+ (R02566, EC 1.2.1.8). Catalysed by betaine-aldehyde dehydrogenase: O9K63_01565, O9K63_04625.

[C1-unit interconversion, prokaryotes (module M00140, partly present)]
(1) Tetrahydrofolate <=> 5,10-Methylenetetrahydrofolate. 5,10-Methylenetetrahydrofolate + Glycine + H2O <=> Tetrahydrofolate + L-Serine (R00945, EC 2.1.2.1). Catalysed by glycine hydroxymethyltransferase: O9K63_00660.
(2) 5,10-Methylenetetrahydrofolate <=> 5,10-Methenyltetrahydrofolate. 5,10-Methylenetetrahydrofolate + NADP+ <=> 5,10-Methenyltetrahydrofolate + NADPH (R01220, EC 1.5.1.5). Catalysed by methylenetetrahydrofolate dehydrogenase (NADP+) / methenyltetrahydrofolate cyclohydrolase: O9K63_08030.
(3) 5,10-Methenyltetrahydrofolate <=> 10-Formyltetrahydrofolate. 5,10-Methenyltetrahydrofolate + H2O <=> 10-Formyltetrahydrofolate + H+ (R01655, EC 3.5.4.9). Catalysed by methylenetetrahydrofolate dehydrogenase (NADP+) / methenyltetrahydrofolate cyclohydrolase: O9K63_08030.
(4) 10-Formyltetrahydrofolate <=> Tetrahydrofolate. Reaction R00943. No gene is listed for this step.

[Further reactions]
* 5-Methyltetrahydrofolate <=> Tetrahydrofolate. 5-Methyltetrahydrofolate + L-Homocysteine <=> Tetrahydrofolate + L-Methionine (R00946, EC 2.1.1.13). Catalysed by 5-methyltetrahydrofolate--homocysteine methyltransferase: metH (O9K63_04840).
* Tetrahydrofolate <=> 5,10-Methylenetetrahydrofolate. [Protein]-S8-aminomethyldihydrolipoyllysine + Tetrahydrofolate <=> Dihydrolipoylprotein + 5,10-Methylenetetrahydrofolate + Ammonia (R04125, EC 2.1.2.10). Catalysed by glycine cleavage system T protein (aminomethyltransferase): gcvT (O9K63_03615).
* 5,10-Methylenetetrahydrofolate <=> Dihydrofolate. dUMP + 5,10-Methylenetetrahydrofolate <=> Dihydrofolate + dTMP (R02101, EC 2.1.1.45). Catalysed by thymidylate synthase: O9K63_06630.
* Dihydrofolate <=> Tetrahydrofolate. Tetrahydrofolate + NAD+ <=> Dihydrofolate + NADH + H+ (R00936, EC 1.5.1.3). Catalysed by dihydrofolate reductase: O9K63_06635.
* Dihydrofolate <=> Tetrahydrofolate. Tetrahydrofolate + NADP+ <=> Dihydrofolate + NADPH + H+ (R00939, EC 1.5.1.3). Catalysed by dihydrofolate reductase: O9K63_06635.
* 5,10-Methenyltetrahydrofolate => Folinic acid. Folinic acid <=> 5,10-Methenyltetrahydrofolate + H2O (R02300, EC 2.1.2.10). Catalysed by glycine cleavage system T protein (aminomethyltransferase): gcvT.
* Folinic acid => 5,10-Methenyltetrahydrofolate. ATP + Folinic acid + H+ <=> ADP + Orthophosphate + 5,10-Methenyltetrahydrofolate (R02301, EC 6.3.3.2). Catalysed by 5-formyltetrahydrofolate cyclo-ligase: O9K63_14640.
* 5,10-Methenyltetrahydrofolate => Tetrahydrofolate. 5'-Phosphoribosylglycinamide + 5,10-Methenyltetrahydrofolate + H2O <=> 5'-Phosphoribosyl-N-formylglycinamide + Tetrahydrofolate (R04326, EC 2.1.2.2). Catalysed by phosphoribosylglycinamide formyltransferase 1: purN (O9K63_08040).
* 10-Formyltetrahydrofolate => Tetrahydrofolate. 10-Formyltetrahydrofolate + H2O <=> Formate + Tetrahydrofolate (R00944, EC 3.5.1.10). Catalysed by formyltetrahydrofolate deformylase: purU (O9K63_01545).
* 10-Formyltetrahydrofolate <=> Tetrahydrofolate. 10-Formyltetrahydrofolate + 5'-Phosphoribosylglycinamide <=> Tetrahydrofolate + 5'-Phosphoribosyl-N-formylglycinamide (R04325, EC 2.1.2.2). Catalysed by phosphoribosylglycinamide formyltransferase 1: purN.
* 10-Formyltetrahydrofolate <=> Tetrahydrofolate. 10-Formyltetrahydrofolate + 1-(5'-Phosphoribosyl)-5-amino-4-imidazolecarboxamide <=> Tetrahydrofolate + 1-(5'-Phosphoribosyl)-5-formamido-4-imidazolecarboxamide (R04560, EC 2.1.2.3). Catalysed by phosphoribosylaminoimidazolecarboxamide formyltransferase / IMP cyclohydrolase: purH (O9K63_08035).
* Folate => Tetrahydrofolate. Tetrahydrofolate + 2 NAD+ <=> Folate + 2 NADH + 2 H+ (R00937, EC 1.5.1.3). Catalysed by dihydrofolate reductase: O9K63_06635.
* Folate => Tetrahydrofolate. Tetrahydrofolate + 2 NADP+ <=> Folate + 2 NADPH + 2 H+ (R00940, EC 1.5.1.3). Catalysed by dihydrofolate reductase: O9K63_06635.
* Folate <=> Dihydrofolate. Dihydrofolate + NAD+ <=> Folate + NADH + H+ (R02235, EC 1.5.1.3). Catalysed by dihydrofolate reductase: O9K63_06635.
* Folate <=> Dihydrofolate. Dihydrofolate + NADP+ <=> Folate + NADPH + H+ (R02236, EC 1.5.1.3). Catalysed by dihydrofolate reductase: O9K63_06635.

[Other genes on the map]
* lpdA (O9K63_03605): dihydrolipoyl dehydrogenase [K00382; EC 1.8.1.4]
* gcvH (O9K63_04525): glycine cleavage system protein GcvH [K02437]
* gcvP (O9K63_04550): aminomethyl-transferring glycine dehydrogenase [K00281; EC 1.4.4.2]
* lpdA (O9K63_06780): dihydrolipoyl dehydrogenase [K00382; EC 1.8.1.4]

[Compounds on the reference map, across all species]
ATP; S-Adenosyl-L-methionine; S-Adenosyl-L-homocysteine; Glycine; L-Serine; L-Methionine; L-Cysteine; Tetrahydrofolate; Choline; 5,10-Methylenetetrahydrofolate; L-Homocysteine; Adenosine; Sarcosine; 10-Formyltetrahydrofolate; dTMP; dUMP; Dihydrofolate; 5-Methyltetrahydrofolate; 5,10-Methenyltetrahydrofolate; Folate; Betaine aldehyde; 5-Formiminotetrahydrofolate; Betaine; N,N-Dimethylglycine; L-Cystathionine; Folinic acid

[Modules complete in this genome]
* Methionine degradation (M00035)
* Betaine biosynthesis, choline => betaine (M00555)
* Glycine cleavage system (M00621)

[Related pathways]
* Glycine, serine and threonine metabolism; Cysteine and methionine metabolism; Folate biosynthesis
